L-isoleucine biosynthesis in Marinobacter adhaerens

Class: Amino-acid biosynthesis. Proteins placed by automatic annotation (unreviewed entries).

Sub-pathway: 2-oxobutanoate from L-threonine
Step 1 of 1: threonine ammonia-lyase (EC 4.3.1.19). Genes: ilvA (HLV39_00625, A0A851HVF4)
  L-threonine = 2-oxobutanoate + NH4(+) [RHEA:22108]

Sub-pathway: L-isoleucine from 2-oxobutanoate
Step 1 of 4: acetolactate synthase (EC 2.2.1.6). Genes: HLV39_12775 (A0A851HXH8), ilvN (HLV39_15725, A0A851I0C8), HLV39_15720 (A0A851I4D6)
  2 pyruvate + H(+) = (2S)-2-acetolactate + CO2 [RHEA:25249]
Step 2 of 4: ketol-acid reductoisomerase (NADP(+)) (EC 1.1.1.86); ketol-acid reductoisomerase [NAD(P)(+)] (EC 1.1.1.383). Genes: ilvC (HLV39_15730, A0A851HVB6)
  (2R)-2,3-dihydroxy-3-methylbutanoate + NADP(+) = (2S)-2-acetolactate + NADPH + H(+) [RHEA:22068]
  (2R,3R)-2,3-dihydroxy-3-methylpentanoate + NADP(+) = (S)-2-ethyl-2-hydroxy-3-oxobutanoate + NADPH + H(+) [RHEA:13493]
Step 3 of 4: dihydroxy-acid dehydratase (EC 4.2.1.9). Genes: ilvD (HLV39_01230, A0A851HMQ0), ilvD (HLV39_13160, A0A851HUM9)
  (2R)-2,3-dihydroxy-3-methylbutanoate = 3-methyl-2-oxobutanoate + H2O [RHEA:24809]
  (2R,3R)-2,3-dihydroxy-3-methylpentanoate = (S)-3-methyl-2-oxopentanoate + H2O [RHEA:27694]
Step 4 of 4: branched-chain-amino-acid transaminase (EC 2.6.1.42). Genes: ilvE (HLV39_14555, A0A851I0S6)
  L-leucine + 2-oxoglutarate = 4-methyl-2-oxopentanoate + L-glutamate [RHEA:18321]
  L-valine + 2-oxoglutarate = 3-methyl-2-oxobutanoate + L-glutamate [RHEA:24813]
  L-isoleucine + 2-oxoglutarate = (S)-3-methyl-2-oxopentanoate + L-glutamate [RHEA:24801]
